Pathway: B cell receptor signaling pathway - Mirounga angustirostris (Northern elephant seal)
KEGG pathway mano04662
Organism: Mirounga angustirostris (Northern elephant seal) (Eukaryotes > Animals > Mammals > Carnivora)
Projected from a reference pathway through KEGG orthologs, so not all of it need apply to this organism.
Only part of this genome's gene assignments is listed here.
Class: Organismal Systems > Immune system

B cells are an important component of adaptive immunity. They produce and secrete millions of different antibody molecules, each of which recognizes a different (foreign) antigen. The B cell receptor (BCR) is an integral membrane protein complex that is composed of two immunoglobulin (Ig) heavy chains, two Ig light chains and two heterodimers of Ig-alpha and Ig-beta. After BCR ligation by antigen, three main protein tyrosine kinases (PTKs) -the SRC-family kinase LYN, SYK and the TEC-family kinase BTK- are activated. Phosphatidylinositol 3-kinase (PI3K) and phospholipase C-gamma 2 (PLC-gamma 2) are important downstream effectors of BCR signalling. This signalling ultimately results in the expression of immediate early genes that further activate the expression of other genes involved in B cell proliferation, differentiation and Ig production as well as other processes.

## Interactions and regulation (reference wiring, genes placed by orthology)
* Key: -> activation, -| inhibition, => induced expression, =| repressed expression, --- binding, -+- dissociation, ..> indirect effect, -/- lost interaction, ... state change.
* LYN phosphorylates CD79B, BTK, SYK and CD19
* LYN -> DAPP1 (phosphorylation)
* SYK phosphorylates BLNK and PLCG2
* BLNK --- BTK; GRB2
* BTK phosphorylates PLCG2
* PLCG2 --- BLNK
* PLCG2 is linked to RASGRP3 and PRKCB via Diacylglycerol
* PLCG2 -> D-myo-Inositol 1,4,5-trisphosphate
* PRKCB -> CARD11 (phosphorylation)
* RASGRP3 -> HRAS/KRAS/NRAS
* HRAS/KRAS/NRAS ..> FOS/JUN
* HRAS/KRAS/NRAS -> RAF1
* RAF1 -> MAP2K1/MAP2K2 (phosphorylation)
* MAP2K1/MAP2K2 -> MAPK3/MAPK1 (phosphorylation)
* MAPK3/MAPK1 -> FOS/JUN (phosphorylation)
* GRB2 --- SOS1/SOS2
* SOS1/SOS2 -> RASGRP3
* DAPP1 -> RAC1/RAC2
* CD19 -> PIK3CD group (PIK3CD, PIK3CA, PIK3CB, PIK3R2, PIK3R1, PIK3R3); VAV2/VAV3/VAV1
* PIK3CD group is linked to AKT3/AKT2/AKT1 via Phosphatidylinositol-3,4,5-trisphosphate
* AKT3/AKT2/AKT1 -| GSK3B (phosphorylation)
* AKT3/AKT2/AKT1 phosphorylates the complex of IKBKB + IKBKG + CHUK
* VAV2/VAV3/VAV1 --- BLNK
* VAV2/VAV3/VAV1 -> RAC1/RAC2
* Calcium cation -> PPP3CB group (PPP3CB, PPP3CC, PPP3CA, PPP3R2, PPP3R1)
* PPP3CB group dephosphorylates NFATC2/NFATC1/NFATC3
* INPP5D/INPPL1 -| Phosphatidylinositol-3,4,5-trisphosphate (dephosphorylation)
* the complex of MALT1 + BCL10 + CARD11 -> IKBKG (ubiquitination)
* IKBKB phosphorylates NFKBIB/NFKBIA
* NFKBIB/NFKBIA -+- NFKB1/RELA

## Genes
* PIK3CD (123860097): phosphatidylinositol-4,5-bisphosphate 3-kinase catalytic subunit alpha/beta/delta [K00922; EC 2.7.1.153]
* PIK3CA (123863609): phosphatidylinositol-4,5-bisphosphate 3-kinase catalytic subunit alpha/beta/delta [K00922; EC 2.7.1.153]
* PIK3CB (123863778): phosphatidylinositol-4,5-bisphosphate 3-kinase catalytic subunit alpha/beta/delta [K00922; EC 2.7.1.153]
* NFKB1 (123848357): nuclear factor NF-kappa-B p105 subunit [K02580]
* NFKBIB (123855638): NF-kappa-B inhibitor beta [K02581]
* PIK3R2 (123833933): phosphoinositide-3-kinase regulatory subunit alpha/beta/delta [K02649]
* PIK3R1 (123858722): phosphoinositide-3-kinase regulatory subunit alpha/beta/delta [K02649]
* PIK3R3 (123859654): phosphoinositide-3-kinase regulatory subunit alpha/beta/delta [K02649]
* HRAS (123856809): GTPase HRas [K02833]
* GSK3B (123863417): glycogen synthase kinase 3 beta [K03083; EC 2.7.11.26]
* INPP5D (123838717): phosphatidylinositol-3,4,5-trisphosphate 5-phosphatase 1 [K03084; EC 3.1.3.86]
* SOS1 (123851004): son of sevenless [K03099]
* SOS2 (123861572): son of sevenless [K03099]
* PPP3CB (123846548): serine/threonine-protein phosphatase 2B catalytic subunit [K04348; EC 3.1.3.16]
* PPP3CC (123848019): serine/threonine-protein phosphatase 2B catalytic subunit [K04348; EC 3.1.3.16]
* PPP3CA (123848360): serine/threonine-protein phosphatase 2B catalytic subunit [K04348; EC 3.1.3.16]
* GRB2 (123853774): growth factor receptor-bound protein 2 [K04364]
* RAF1 (123833543): RAF proto-oncogene serine/threonine-protein kinase [K04366; EC 2.7.11.1]
* MAP2K1 (123861074): mitogen-activated protein kinase kinase 1 [K04368; EC 2.7.12.2]
* MAP2K2 (123834235): mitogen-activated protein kinase kinase 2 [K04369; EC 2.7.12.2]
* MAPK3 (123844599): mitogen-activated protein kinase 1/3 [K04371; EC 2.7.11.24]
* MAPK1 (123852845): mitogen-activated protein kinase 1/3 [K04371; EC 2.7.11.24]
* FOS (123861800): proto-oncogene protein c-fos [K04379]
* RAC1 (123844877): Ras-related C3 botulinum toxin substrate 1 [K04392]
* NFATC1 (123852484): nuclear factor of activated T-cells, cytoplasmic 1 [K04446]
* JUN (123859556): transcription factor AP-1 [K04448]
* AKT3 (123846295): RAC serine/threonine-protein kinase [K04456; EC 2.7.11.1]
* AKT2 (123855664): RAC serine/threonine-protein kinase [K04456; EC 2.7.11.1]
* AKT1 (123861962): RAC serine/threonine-protein kinase [K04456; EC 2.7.11.1]
* CHUK (123846760): inhibitor of nuclear factor kappa-B kinase subunit alpha [K04467; EC 2.7.11.10]
* NFKBIA (123861526): NF-kappa-B inhibitor alpha [K04734]
* RELA (123856953): transcription factor p65 [K04735]
* VAV2 (123850129): guanine nucleotide exchange factor VAV [K05730]
* VAV3 (123860294): guanine nucleotide exchange factor VAV [K05730]
* VAV1 (123863084): guanine nucleotide exchange factor VAV [K05730]
* LYN (123859055): tyrosine-protein kinase Lyn [K05854; EC 2.7.10.2]
* SYK (123849495): spleen tyrosine kinase [K05855; EC 2.7.10.2]
* PLCG2 (123855225): phosphatidylinositol phospholipase C, gamma-2 [K05859; EC 3.1.4.11]
* PPP3R2 (123849856): serine/threonine-protein phosphatase 2B regulatory subunit [K06268]
* PPP3R1 (123851224): serine/threonine-protein phosphatase 2B regulatory subunit [K06268]
* CD19 (123844584): B-lymphocyte antigen CD19 [K06465]
* CD22 (123855555): CD22 antigen [K06467]
* CD79B (123853441): CD79B antigen [K06507]
* IKBKB (123847978): inhibitor of nuclear factor kappa-B kinase subunit beta [K07209; EC 2.7.11.10]
* IKBKG (123851030): inhibitor of nuclear factor kappa-B kinase subunit gamma [K07210]
* CARD11 (123844913): caspase recruitment domain-containing protein 11 [K07367]
* BCL10 (123859444): B-cell CLL/lymphoma 10 [K07368]
* MALT1 (123852555): mucosa-associated lymphoid tissue lymphoma translocation protein 1 [K07369; EC 3.4.22.-]
* BTK (123848296): Bruton agammaglobulinemia tyrosine kinase [K07370; EC 2.7.10.2]
* BLNK (123846713): B-cell linker protein [K07371]
* KRAS (123840607): GTPase KRas [K07827]
* NRAS (123859231): GTPase NRas [K07828]
* RAC2 (123843284): Ras-related C3 botulinum toxin substrate 2 [K07860]
* DAPP1 (123848368): dual adapter for phosphotyrosine and 3-phosphotyrosine and 3-phosphoinositide [K12229]
* RASGRP3 (123850971): RAS guanyl-releasing protein 3 [K12362]
* INPPL1 (123857473): phosphatidylinositol-3,4,5-trisphosphate 5-phosphatase 2 [K15909; EC 3.1.3.86]
* NFATC2 (123852123): nuclear factor of activated T-cells, cytoplasmic 2 [K17332]
* NFATC3 (123855331): nuclear factor of activated T-cells, cytoplasmic 3 [K17333]
* PRKCB (123844559): classical protein kinase C beta type [K19662; EC 2.7.11.13]
